Organism: Mucilaginibacter polytrichastri. Proteins placed by automatic annotation (unreviewed entries).

Member: glutathione gamma-glutamate hydrolase (EC 3.4.19.13); gamma-glutamyltransferase (EC 2.3.2.2). Genes: RG47T_3420 (A0A1Q6A1Q9)
  glutathione + H2O = L-cysteinylglycine + L-glutamate [RHEA:28807]
  an S-substituted glutathione + H2O = an S-substituted L-cysteinylglycine + L-glutamate [RHEA:59468]
  an N-terminal (5-L-glutamyl)-[peptide] + an alpha-amino acid = 5-L-glutamyl amino acid + an N-terminal L-alpha-aminoacyl-[peptide] [RHEA:23904]

Pathway: glutathione metabolism (sulfur metabolism) in Mucilaginibacter polytrichastri.
